Protoheme biosynthesis in Stieleria bergensis

Class: Porphyrin-containing compound metabolism. Proteins placed by automatic annotation (unreviewed entries).

Sub-pathway: protoheme from protoporphyrin-IX
Step 1 of 1: protoporphyrin ferrochelatase (EC 4.98.1.1); coproporphyrin ferrochelatase (EC 4.99.1.9). Genes: hemH (SV7mr_01690, A0A517SNH9)
  heme b + 2 H(+) = protoporphyrin IX + Fe(2+) [RHEA:22584]
  Fe-coproporphyrin III + 2 H(+) = coproporphyrin III + Fe(2+) [RHEA:49572]

Not placed at a step:
Member: coproporphyrinogen III oxidase (coproporphyrin-forming) (EC 1.3.3.15). Genes: hemY (SV7mr_41940, A0A517SZS1)
  coproporphyrinogen III + 3 O2 = coproporphyrin III + 3 H2O2 [RHEA:43436]
